Glutathione biosynthesis in Pseudidiomarina salinarum

Class: Sulfur metabolism. Proteins placed by automatic annotation (unreviewed entries).

Sub-pathway: glutathione from L-cysteine and L-glutamate
Step 1 of 2: glutamate--cysteine ligase (EC 6.3.2.2). Genes: gshA (IDSA_11120, A0A094L6E2)
  L-cysteine + L-glutamate + ATP = gamma-L-glutamyl-L-cysteine + ADP + phosphate + H(+) [RHEA:13285]
Step 2 of 2: glutathione synthase (EC 6.3.2.3). Genes: gshB (IDSA_09945, A0A094IX52)
  gamma-L-glutamyl-L-cysteine + glycine + ATP = glutathione + ADP + phosphate + H(+) [RHEA:13557]
